# Cell cycle organisation > DNA replication > elongation > DNA-tracking platform > PCNA sliding clamp loader complex > component RFC5

Organism: Aegilops tauschii
Source: MapMan bin assignment (PLAZA 5.0)

Genes assigned to this bin (2):
- AET2Gv20964000
- AET6Gv20793500

Identifier: 13.2.3.4.2.5
Parent bin: Cell cycle organisation > DNA replication > elongation > DNA-tracking platform > PCNA sliding clamp loader complex
